Glyoxylate and dicarboxylate metabolism in unclassified Clostridiales 5 (metagenomic species pangenome msp_1577)
Subsystem of Gut microbiome atlas model msp_1577, a genome-scale metabolic model of unclassified Clostridiales 5 (metagenomic species pangenome msp_1577). It holds 10 reactions.
The model file names no subsystems; reactions are grouped by the subsystem or pathway that their identifiers have in BiGG, VMH, KEGG or MetaCyc, so a group may be only a fragment of its pathway.

1. 4-Hydroxy-2-oxoglutarate glyoxylate-lyase (rxn00328), EC 4.1.3.16, 4.1.1.3, 4.1.2.14
   4-Hydroxy-2-oxoglutarate => Pyruvate + Glyoxalate  (cytosol)

2. Glycolate:NAD+ oxidoreductase (rxn00512), EC 1.1.1.26, 1.1.1.29
   NADH + Glyoxalate + H+ => NAD + Glycolate  (cytosol)

3. (S)-2-Hydroxy-acid:oxygen 2-oxidoreductase (rxn00333), EC 1.1.3.15
   O2 + Glycolate => H2O2 + Glyoxalate  (cytosol)

4. Formate:NAD+ oxidoreductase (rxn00371), EC 1.2.1.2
   NAD + Formate => NADH + CO2  (cytosol)

5. glycine synthase (rxn00908), EC 2.1.2.10
   NAD + Glycine + Tetrahydrofolate <=> NADH + CO2 + NH3 + 5-10-Methylenetetrahydrofolate  (cytosol)

6. 2-Phosphoglycolate phosphohydrolase (rxn00980), EC 3.1.3.18
   H2O + 2-Phosphoglycolate => Phosphate + H+ + Glycolate  (cytosol)

7. (R)-Glycerate:NAD+ oxidoreductase (rxn01280), EC 1.1.1.60
   NADH + H+ + Tartronate semialdehyde => NAD + Glycerate  (cytosol)

8. (R)-Glycerate:NADP+ oxidoreductase (rxn01281), EC 1.1.1.60
   NADPH + H+ + Tartronate semialdehyde => NADP + Glycerate  (cytosol)

9. Glycol:NAD+ oxidoreductase (rxn01305), EC 1.1.1.77
   NAD + 1,2-Ethanediol <=> NADH + H+ + Glycolaldehyde  (cytosol)

10. glycolaldehyde:NAD+ oxidoreductase (rxn00979), EC 1.2.1.21
   H2O + NAD + Glycolaldehyde => NADH + 2 H+ + Glycolate  (cytosol)